Folate Metabolism in Waddlia chondrophila WSU 86 1044
Subsystem of EMBL GEMs Waddlia chondrophila WSU 86 1044, a genome-scale metabolic model of Waddlia chondrophila WSU 86 1044. It holds 10 reactions and 5 genes.
The model file names no subsystems; reactions are grouped by the subsystem or pathway that their identifiers have in BiGG, VMH, KEGG or MetaCyc, so a group may be only a fragment of its pathway.

1. Formate-tetrahydrofolate ligase (FTHFLi), EC 6.3.4.3
   ATP + Formate + 5,6,7,8-Tetrahydrofolate => 10-Formyltetrahydrofolate + ADP + Phosphate  (cytosol)
   Genes: WP_041941839.1

2. Methenyltetrahydrofolate cyclohydrolase (MTHFC), EC 3.5.4.9
   H2O + 5,10-Methenyltetrahydrofolate <=> 10-Formyltetrahydrofolate + H+  (cytosol)
   Genes: WP_041941839.1

3. Glycolaldehyde dehydrogenase (GCALDD), EC 1.2.1.21
   Glycolaldehyde + H2O + NAD+ => Glycolate + 2 H+ + NADH  (cytosol)

4. 2-amino-4-hydroxy-6-hydroxymethyldihydropteridine diphosphokinase (HPPK)
   ATP + 2 Amino 4 hydroxy 6 hydroxymethyl 7 8 dihydropteridine => AMP + H+ + 2 Amino 4 hydroxy 6 hydroxymethyl 7 8 dihydropteridine diphosphate  (cytosol)
   Genes: WP_013182607.1

5. Dihydropteroate synthase (FOLD3), EC 2.5.1.15
   4-Aminobenzoate + 2 Amino 4 hydroxy 6 hydroxymethyl 7 8 dihydropteridine diphosphate => Dihydropteroate + Diphosphate  (cytosol)
   Genes: WP_013181869.1 or WP_013182607.1

6. Methylenetetrahydrofolate dehydrogenase (NADP) (MTHFD), EC 1.5.1.5
   5,10-Methylenetetrahydrofolate + NADP+ <=> 5,10-Methenyltetrahydrofolate + NADPH  (cytosol)
   Genes: WP_041941839.1

7. Tetrahydrofolate aminomethyltransferase (THFAT), EC 2.1.2.10
   H2O + 5,10-Methenyltetrahydrofolate => 5-Formyltetrahydrofolate + H+  (cytosol)

8. Aminomethyltransferase (FOMETRi), EC 2.1.2.10
   5-Formyltetrahydrofolate + H+ => H2O + 5,10-Methenyltetrahydrofolate  (cytosol)
   Genes: WP_013181366.1

9. 5 formethyltetrahydrofolate cyclo ligase (FTHFCL), EC 6.3.3.2
   5-Formyltetrahydrofolate + ATP => ADP + 5,10-Methenyltetrahydrofolate + Phosphate  (cytosol)
   Genes: WP_013183003.1

10. 5 10 methylenetetrahydrofolatereductase  NADPH (MTHFR3), EC 1.5.1.20
   2 H+ + 5,10-Methylenetetrahydrofolate + NADPH => 5-Methyltetrahydrofolate + NADP+  (cytosol)

Genes: WP_013181869.1, WP_013182607.1, WP_013181366.1, WP_013183003.1, WP_041941839.1